ecMitoYeast_batch_w_carriers (mitoYeast-GEM): Reactions with no subsystem (part 19 of 34)
Organism: Saccharomyces cerevisiae S288C
4794 reactions and 1182 genes.

- 78.1942 prot_pool -> holo_prot_P04397 in the cytoplasm. draw_prot_P04397, encoded by GAL10 [YBR019C].
- 34.1202 prot_pool -> holo_prot_P04710 in the cytoplasm. draw_prot_P04710, encoded by AAC1 [YMR056C].
- 84.5194 prot_pool -> holo_prot_P04801 in the cytoplasm. draw_prot_P04801, encoded by THS1 [YIL078W].
- 63.5148 prot_pool -> holo_prot_P04802 in the cytoplasm. draw_prot_P04802, encoded by DPS1 [YLL018C].
- 43.015 prot_pool -> holo_prot_P04803 in the cytoplasm. draw_prot_P04803, encoded by MSW1 [YDR268W].
- 53.7378 prot_pool -> holo_prot_P04806 in the cytoplasm. draw_prot_P04806, encoded by HXK1 [YFR053C].
- 53.9419 prot_pool -> holo_prot_P04807 in the cytoplasm. draw_prot_P04807, encoded by HXK2 [YGL253W].
- 99.6184 prot_pool -> holo_prot_P05030 in the cytoplasm. draw_prot_P05030, encoded by PMA1 [YGL008C].
- 37.8448 prot_pool -> holo_prot_P05150 in the cytoplasm. draw_prot_P05150, encoded by ARG3 [YJL088W].
- 37.7399 prot_pool -> holo_prot_P05373 in the cytoplasm. draw_prot_P05373, encoded by HEM2 [YGL040C].
- 101.202 prot_pool -> holo_prot_P05374 in the cytoplasm. draw_prot_P05374, encoded by CHO2 [YGR157W].
- 23.15 prot_pool -> holo_prot_P05375 in the cytoplasm. draw_prot_P05375, encoded by OPI3 [YJR073C].
- 26.9248 prot_pool -> holo_prot_P05626 in the cytoplasm. draw_prot_P05626, encoded by ATP4 [YPL078C].
- 85.8589 prot_pool -> holo_prot_P05694 in the cytoplasm. draw_prot_P05694, encoded by MET6 [YER091C].
- 48.671 prot_pool -> holo_prot_P06106 in the cytoplasm. draw_prot_P06106, encoded by MET17 [YLR303W].
- 64.5825 prot_pool -> apo_prot_P06115 in the cytoplasm. draw_prot_P06115, encoded by CTT1 [YGR088W].
- 44.3679 prot_pool -> holo_prot_P06168 in the cytoplasm. draw_prot_P06168, encoded by ILV5 [YLR355C].
- 61.4947 prot_pool -> holo_prot_P06169 in the cytoplasm. draw_prot_P06169, encoded by PDC1 [YLR044C].
- 30.9112 prot_pool -> holo_prot_P06174 in the cytoplasm. draw_prot_P06174, encoded by HEM4 [YOR278W].
- 30.0807 prot_pool -> holo_prot_P06182 in the cytoplasm. draw_prot_P06182, encoded by CYC3 [YAL039C].
- holo_prot_P06182 [cytoplasm] + 0.00497222 holo_prot_P07213 [mitochondrial outer membrane] + 0.00994444 holo_prot_P23644 [mitochondrial outer membrane] + 0.00994444 holo_prot_P33448 [mitochondrial outer membrane] + 0.00497222 holo_prot_P35180 [mitochondrial outer membrane] + 0.00994444 holo_prot_P49334 [mitochondrial outer membrane] + 0.00994444 holo_prot_P53507 [mitochondrial outer membrane] + 0.00994444 holo_prot_P80967 [mitochondrial outer membrane] -> holo prot P06182 [mitochondrial intermembrane space]. holo_prot_P06182 translocation, no gene assigned.
- 24.8234 prot_pool -> holo_prot_P06197 in the cytoplasm. draw_prot_P06197, encoded by PIS1 [YPR113W].
- 68.4082 prot_pool -> holo_prot_P06208 in the cytoplasm. draw_prot_P06208, encoded by LEU4 [YNL104C].
- 23.8329 prot_pool -> holo_prot_P06633 in the cytoplasm. draw_prot_P06633, encoded by HIS3 [YOR202W].
- 63.2613 prot_pool -> holo_prot_P06700 in the cytoplasm. draw_prot_P06700, encoded by SIR2 [YDL042C].
- 103.274 prot_pool -> holo_prot_P06738 in the cytoplasm. draw_prot_P06738, encoded by GPH1 [YPR160W].
- 35.6457 prot_pool -> holo_prot_P06773 in the cytoplasm. draw_prot_P06773, encoded by DCD1 [YHR144C].
- 60.9991 prot_pool -> holo_prot_P06776 in the cytoplasm. draw_prot_P06776, encoded by PDE2 [YOR360C].
- 35.0469 prot_pool -> holo_prot_P06785 in the cytoplasm. draw_prot_P06785, encoded by CDC21 [YOR074C].
- 34.0542 prot_pool -> apo_prot_P07143 in the cytoplasm. draw_prot_P07143, encoded by CYT1 [YOR065W].
- 228.689 prot_pool -> holo_prot_P07149 in the cytoplasm. draw_prot_P07149, encoded by FAS1 [YKL182W].
- 24.2546 prot_pool -> holo_prot_P07170 in the cytoplasm. draw_prot_P07170, encoded by ADK1 [YDR226W].
- holo_prot_P07170 [cytoplasm] + 0.00497222 holo_prot_P07213 [mitochondrial outer membrane] + 0.00994444 holo_prot_P23644 [mitochondrial outer membrane] + 0.00994444 holo_prot_P33448 [mitochondrial outer membrane] + 0.00497222 holo_prot_P35180 [mitochondrial outer membrane] + 0.00994444 holo_prot_P49334 [mitochondrial outer membrane] + 0.00994444 holo_prot_P53507 [mitochondrial outer membrane] + 0.00994444 holo_prot_P80967 [mitochondrial outer membrane] -> holo prot P07170 [mitochondrial intermembrane space]. holo_prot_P07170 translocation, no gene assigned.
- 42.6456 prot_pool -> holo_prot_P07172 in the cytoplasm. draw_prot_P07172, encoded by HIS5 [YIL116W].
- 54.0914 prot_pool -> holo_prot_P07236 in the cytoplasm. draw_prot_P07236, encoded by MST1 [YKL194C].
- 86.0672 prot_pool -> holo_prot_P07244 in the cytoplasm. draw_prot_P07244, encoded by ADE57 [YGL234W].
- 102.204 prot_pool -> holo_prot_P07245 in the cytoplasm. draw_prot_P07245, encoded by ADE3 [YGR204W].
- 40.369 prot_pool -> holo_prot_P07246 in the cytoplasm. draw_prot_P07246, encoded by ADH3 [YMR083W].
- 40.3526 prot_pool -> holo_prot_P07250 in the cytoplasm. draw_prot_P07250, encoded by ARG82 [YDR173C].
- 58.6075 prot_pool -> holo_prot_P07251 in the cytoplasm. draw_prot_P07251, encoded by ATP1 [YBL099W].
- 6.9631 prot_pool -> holo_prot_P07255 in the cytoplasm. draw_prot_P07255, encoded by COX9 [YDL067C].
- 50.2272 prot_pool -> holo_prot_P07256 in the cytoplasm. draw_prot_P07256, encoded by COR1 [YBL045C].
- 40.4776 prot_pool -> holo_prot_P07257 in the cytoplasm. draw_prot_P07257, encoded by QCR2 [YPR191W].
- 45.361 prot_pool -> holo_prot_P07258 in the cytoplasm. draw_prot_P07258, encoded by CPA1 [YOR303W].
- 245.038 prot_pool -> holo_prot_P07259 in the cytoplasm. draw_prot_P07259, encoded by URA2 [YJL130C].
- 49.5693 prot_pool -> holo_prot_P07262 in the cytoplasm. draw_prot_P07262, encoded by GDH1 [YOR375C].
- 59.9519 prot_pool -> holo_prot_P07263 in the cytoplasm. draw_prot_P07263, encoded by HTS1 [YPR033C].
- 85.7936 prot_pool -> apo_prot_P07264 in the cytoplasm. draw_prot_P07264, encoded by LEU1 [YGL009C].
- 64.4344 prot_pool -> holo_prot_P07275 in the cytoplasm. draw_prot_P07275, encoded by PUT2 [YHR037W].
- 48.459 prot_pool -> holo_prot_P07277 in the cytoplasm. draw_prot_P07277, encoded by ERG12 [YMR208W].
- 29.0625 prot_pool -> holo_prot_P07283 in the cytoplasm. draw_prot_P07283, encoded by SEC53 [YFL045C].
- 53.3088 prot_pool -> holo_prot_P07284 in the cytoplasm. draw_prot_P07284, encoded by SES1 [YDR023W].
- 41.374 prot_pool -> holo_prot_P07285 in the cytoplasm. draw_prot_P07285, encoded by TRP4 [YDR354W].
- 50.3676 prot_pool -> holo_prot_P07286 in the cytoplasm. draw_prot_P07286, encoded by ALG7 [YBR243C].
- 74.9361 prot_pool -> holo_prot_P07342 in the cytoplasm. draw_prot_P07342, encoded by ILV2 [YMR108W].
- 27.6029 prot_pool -> holo_prot_P07347 in the cytoplasm. draw_prot_P07347, encoded by ARD1 [YHR013C].
- 155.344 prot_pool -> holo_prot_P07702 in the cytoplasm. draw_prot_P07702, encoded by LYS2 [YBR115C].
- 125.768 prot_pool -> holo_prot_P07806 in the cytoplasm. draw_prot_P07806, encoded by VAS1 [YGR094W].
- 24.2608 prot_pool -> holo_prot_P07807 in the cytoplasm. draw_prot_P07807, encoded by DFR1 [YOR236W].
- 46.0856 prot_pool -> holo_prot_P07991 in the cytoplasm. draw_prot_P07991, encoded by CAR2 [YLR438W].
- 129.869 prot_pool -> holo_prot_P08004 in the cytoplasm. draw_prot_P08004, encoded by CHS1 [YNL192W].
- 61.4623 prot_pool -> holo_prot_P08019 in the cytoplasm. draw_prot_P08019, encoded by SGA1 [YIL099W].
- 23.3648 prot_pool -> apo_prot_P08067 in the cytoplasm. draw_prot_P08067, encoded by RIP1 [YEL024W].
- 53.1512 prot_pool -> holo_prot_P08417 in the cytoplasm. draw_prot_P08417, encoded by FUM1 [YPL262W].
- 54.8283 prot_pool -> holo_prot_P08425 in the cytoplasm. draw_prot_P08425, encoded by MSF1 [YPR047W].
- 42.3847 prot_pool -> holo_prot_P08431 in the cytoplasm. draw_prot_P08431, encoded by GAL7 [YBR018C].
- 52.2847 prot_pool -> holo_prot_P08432 in the cytoplasm. draw_prot_P08432, encoded by SPE1 [YKL184W].
- 30.8043 prot_pool -> holo_prot_P08456 in the cytoplasm. draw_prot_P08456, encoded by CHO1 [YER026C].
- 53.659 prot_pool -> holo_prot_P08465 in the cytoplasm. draw_prot_P08465, encoded by MET2 [YNL277W].
- 40.4829 prot_pool -> holo_prot_P08524 in the cytoplasm. draw_prot_P08524, encoded by ERG20 [YJL167W].
- 10.9744 prot_pool -> holo_prot_P08525 in the cytoplasm. draw_prot_P08525, encoded by QCR8 [YJL166W].
- 57.724 prot_pool -> holo_prot_P08536 in the cytoplasm. draw_prot_P08536, encoded by MET3 [YJR010W].
- 174.753 prot_pool -> holo_prot_P08566 in the cytoplasm. draw_prot_P08566, encoded by ARO1 [YDR127W].
- 227.832 prot_pool -> holo_prot_P08678 in the cytoplasm. draw_prot_P08678, encoded by CYR1 [YJL005W].
- 51.4128 prot_pool -> holo_prot_P08679 in the cytoplasm. draw_prot_P08679, encoded by CIT2 [YCR005C].
- 38.2622 prot_pool -> holo_prot_P09201 in the cytoplasm. draw_prot_P09201, encoded by FBP1 [YLR377C].
- 53.2709 prot_pool -> holo_prot_P09368 in the cytoplasm. draw_prot_P09368, encoded by PUT1 [YLR142W].
- 122.982 prot_pool -> holo_prot_P09436 in the cytoplasm. draw_prot_P09436, encoded by ILS1 [YBL076C].
- 106.216 prot_pool -> holo_prot_P09440 in the cytoplasm. draw_prot_P09440, encoded by MIS1 [YBR084W].
- 22.8141 prot_pool -> holo_prot_P09457 in the cytoplasm. draw_prot_P09457, encoded by ATP5 [YDR298C].
- 54.0093 prot_pool -> holo_prot_P09624 in the cytoplasm. draw_prot_P09624, encoded by LPD1 [YFL018C].
- 46.1468 prot_pool -> holo_prot_P09938 in the cytoplasm. draw_prot_P09938, encoded by RNR2 [YJL026W].
- 59.3617 prot_pool -> holo_prot_P09950 in the cytoplasm. draw_prot_P09950, encoded by HEM1 [YDR232W].
- 25.1522 prot_pool -> holo_prot_P0CH63 in the cytoplasm. draw_prot_P0CH63, encoded by DDI3 [YFL061W].
- 2.9551e-10 holo_prot_P0CH63 + pmet_r_4210 -> H2O + Cyanamide in the cytoplasm. urea hydro-lyase (cyanamide-forming) (No1), encoded by DDI3 [YFL061W].
- H2O + Cyanamide -> pmet_r_4210_REV in the cytoplasm. urea hydro-lyase (cyanamide-forming) (reversible) (arm), encoded by DDI3 [YFL061W] or DDI2 [YNL335W].
- 2.9551e-10 holo_prot_P0CH63 + pmet_r_4210_REV -> urea in the cytoplasm. urea hydro-lyase (cyanamide-forming) (reversible) (No1), encoded by DDI3 [YFL061W].
- 2 H+ [cytoplasm] + urea [cytoplasm] -> 2 H+ [extracellular] + urea [extracellular]. urea transport (reversible), encoded by DUR3 [YHL016C].
- 2 H+ [extracellular] + urea [extracellular] -> 2 H+ [cytoplasm] + urea [cytoplasm]. urea transport, encoded by DUR3 [YHL016C].
- urea -> pmet_r_4210 in the cytoplasm. urea hydro-lyase (cyanamide-forming) (arm), encoded by DDI3 [YFL061W] or DDI2 [YNL335W].
- 2.9551e-10 holo_prot_P0CH64 + pmet_r_4210 -> H2O + Cyanamide in the cytoplasm. urea hydro-lyase (cyanamide-forming) (No2), encoded by DDI2 [YNL335W].
- 2.9551e-10 holo_prot_P0CH64 + pmet_r_4210_REV -> urea in the cytoplasm. urea hydro-lyase (cyanamide-forming) (reversible) (No2), encoded by DDI2 [YNL335W].
- 25.1522 prot_pool -> holo_prot_P0CH64 in the cytoplasm. draw_prot_P0CH64, encoded by DDI2 [YNL335W].
- 68.6978 prot_pool -> holo_prot_P0CW40 in the cytoplasm. draw_prot_P0CW40, encoded by IMA3 [YIL172C].
- 68.6978 prot_pool -> holo_prot_P0CW41 in the cytoplasm. draw_prot_P0CW41, encoded by IMA4 [YJL221C].
- 56.4696 prot_pool -> holo_prot_P0CX08 in the cytoplasm. draw_prot_P0CX08, encoded by DSF1 [YEL070W].
- 2.3304e-08 holo_prot_P0CX08 + pmet_r_4183 -> D-fructose + H+ + NADH in the cytoplasm. D-Mannitol:NAD+ 2-oxidoreductase (No1), encoded by DSF1 [YEL070W].
- D-fructose [cytoplasm] -> D-fructose [vacuole]. Probable metabolite transport protein YBR241C, encoded by VVS1 [YBR241C] or VPS73 [YGL104C].
- D-fructose [vacuole] -> D-fructose [cytoplasm]. Probable metabolite transport protein YBR241C (reversible), encoded by VVS1 [YBR241C] or VPS73 [YGL104C].
- ATP + D-fructose + 4.4587e-06 holo_prot_Q06204 -> ADP + H+ + beta-D-Fructose 6-phosphate in the cytoplasm. ATP:D-fructose 6-phosphotransferase (No1), encoded by NGK1 [YLR446W].
- ATP + beta-D-Fructose 6-phosphate + 0.00062143 holo_prot_Q06137 -> ADP + beta-D-fructose 2,6-bisphosphate + H+ in the cytoplasm. ATP:D-fructose-6-phosphate 2-phosphotransferase (No1), encoded by YLR345W.
- D-fructose + H+ + NADH -> pmet_r_4183_REV in the cytoplasm. D-Mannitol:NAD+ 2-oxidoreductase (reversible) (arm), encoded by DSF1 [YEL070W] or MAN2 [YNR073C].
- 3.0193e-07 holo_prot_P0CX08 + pmet_r_4183_REV -> NAD + Mannitol in the cytoplasm. D-Mannitol:NAD+ 2-oxidoreductase (reversible) (No1), encoded by DSF1 [YEL070W].
- NAD + Mannitol -> pmet_r_4183 in the cytoplasm. D-Mannitol:NAD+ 2-oxidoreductase (arm), encoded by DSF1 [YEL070W] or MAN2 [YNR073C].
- 2.3304e-08 holo_prot_P0CX09 + pmet_r_4183 -> D-fructose + H+ + NADH in the cytoplasm. D-Mannitol:NAD+ 2-oxidoreductase (No2), encoded by MAN2 [YNR073C].
- D-fructose + D-glucose + 2.1533e-06 holo_prot_Q08295 -> H2O + sucrose in the cytoplasm. sucrose glucohydrolase (reversible) (No1), encoded by IMA2 [YOL157C].
- sucrose + stachyose -> 2 raffinose in the cytoplasm. stachyose synthase (EC 2.4.1.-), no gene assigned.
- H2O + sucrose + 5.0505e-06 holo_prot_Q08295 -> D-fructose + D-glucose in the cytoplasm. sucrose glucohydrolase (No1), encoded by IMA2 [YOL157C].
- D-glucose [cytoplasm] -> D-glucose [vacuole]. glucose transport, vacuolar, encoded by VVS1 [YBR241C] or VPS73 [YGL104C].
- D-glucose [vacuole] -> D-glucose [cytoplasm]. glucose transport, vacuolar (reversible), encoded by VVS1 [YBR241C] or VPS73 [YGL104C].
- D-glucose + methanol -> H2O + methyl alpha-D-glucopyranoside in the cytoplasm. beta-glucosidase (methyl-alpha-D-glucoside) (reversible) (EC 3.2.1.21), no gene assigned.
- H2O + methyl alpha-D-glucopyranoside -> D-glucose + methanol in the cytoplasm. beta-glucosidase (methyl-alpha-D-glucoside) (EC 3.2.1.21), no gene assigned.
- ATP + D-glucose + 1.8618e-07 holo_prot_Q04409 -> ADP + D-glucose 6-phosphate in the cytoplasm. ATP:D-glucose 6-phosphotransferase (No1), encoded by EMI2 [YDR516C].
- D-glucose 6-phosphate [cytoplasm] -> D-glucose 6-phosphate [extracellular]. D-glucose 6-phosphate transport (reversible), no gene assigned.
- D-glucose 6-phosphate [extracellular] -> D-glucose 6-phosphate [cytoplasm]. D-glucose 6-phosphate transport, no gene assigned.
- D-glucose + alpha-D-Glucose + 2.1533e-06 holo_prot_Q08295 -> H2O + Isomaltose in the cytoplasm. Isomaltose 6-alpha-D-glucanohydrolase (reversible) (No1), encoded by IMA2 [YOL157C].
- H2O + Isomaltose + 2.6969e-06 holo_prot_Q08295 -> D-glucose + alpha-D-Glucose in the cytoplasm. Isomaltose 6-alpha-D-glucanohydrolase (No1), encoded by IMA2 [YOL157C].
- 2 D-glucose + 2.1533e-06 holo_prot_Q08295 -> 2 H2O + Dextrin in the cytoplasm. Dextrin 6-alpha-D-glucanohydrolase (reversible) (No1), encoded by IMA2 [YOL157C].
- 2 H2O + Dextrin + 2.1533e-06 holo_prot_Q08295 -> 2 D-glucose in the cytoplasm. Dextrin 6-alpha-D-glucanohydrolase (No1), encoded by IMA2 [YOL157C].
- ATP + alpha-D-Glucose + 4.4587e-06 holo_prot_Q06204 -> ADP + H+ + alpha-D-Glucose 6-phosphate in the cytoplasm. ATP:alpha-D-glucose 6-phosphotransferase (No1), encoded by NGK1 [YLR446W].
- alpha-D-Glucose 6-phosphate + 1.4245e-07 holo_prot_Q03161 -> beta-D-Glucose 6-phosphate in the cytoplasm. alpha-D-Glucose 6-phosphate ketol-isomerase (No1), encoded by YMR099C.
- beta-D-Glucose 6-phosphate + 6.2282e-07 holo_prot_Q03161 -> alpha-D-Glucose 6-phosphate in the cytoplasm. alpha-D-Glucose 6-phosphate ketol-isomerase (reversible) (No1), encoded by YMR099C.
- 2 alpha-D-Glucose + 2.1533e-06 holo_prot_Q08295 -> H2O + Starch in the cytoplasm. Oligo-1,6-glucosidase IMA2 (EC 3.2.1.10) (Alpha-glucosidase) (Isomaltase 2) (reversible) (No1), encoded by IMA2 [YOL157C].
- H2O + Starch + 2.1533e-06 holo_prot_Q08295 -> 2 alpha-D-Glucose in the cytoplasm. Oligo-1,6-glucosidase IMA2 (EC 3.2.1.10) (Alpha-glucosidase) (Isomaltase 2) (No1), encoded by IMA2 [YOL157C].
- methanol [cytoplasm] -> methanol [extracellular]. Methanol diffusion, no gene assigned.
- H+ [cytoplasm] + methyl alpha-D-glucopyranoside [cytoplasm] -> H+ [extracellular] + methyl alpha-D-glucopyranoside [extracellular]. alpha-Methyl-D-glucoside transport via proton symport (reversible), no gene assigned.
- H+ [extracellular] + methyl alpha-D-glucopyranoside [extracellular] -> H+ [cytoplasm] + methyl alpha-D-glucopyranoside [cytoplasm]. alpha-Methyl-D-glucoside transport via proton symport, no gene assigned.
- 3.0193e-07 holo_prot_P0CX09 + pmet_r_4183_REV -> NAD + Mannitol in the cytoplasm. D-Mannitol:NAD+ 2-oxidoreductase (reversible) (No2), encoded by MAN2 [YNR073C].
- 56.4696 prot_pool -> holo_prot_P0CX09 in the cytoplasm. draw_prot_P0CX09, encoded by MAN2 [YNR073C].
- 47.3271 prot_pool -> holo_prot_P0CX10 in the cytoplasm. draw_prot_P0CX10, encoded by ERR1 [YOR393W].
- 47.3271 prot_pool -> holo_prot_P0CX11 in the cytoplasm. draw_prot_P0CX11, encoded by ERR2 [YPL281C].
- 38.6862 prot_pool -> holo_prot_P0CX77 in the cytoplasm. draw_prot_P0CX77, encoded by ASP3-2 [YLR157C].
- 8.7078e-05 holo_prot_P0CX77 [cytoplasm] + pmet_r_0680 [extracellular] -> ammonium [extracellular] + L-aspartate [extracellular]. L-asparaginase (No2), encoded by ASP3-2 [YLR157C].
- 38.6862 prot_pool -> holo_prot_P0CX78 in the cytoplasm. draw_prot_P0CX78, encoded by ASP3-3 [YLR158C].
- 8.7078e-05 holo_prot_P0CX78 [cytoplasm] + pmet_r_0680 [extracellular] -> ammonium [extracellular] + L-aspartate [extracellular]. L-asparaginase (No3), encoded by ASP3-3 [YLR158C].
- 38.6862 prot_pool -> holo_prot_P0CX79 in the cytoplasm. draw_prot_P0CX79, encoded by ASP3-4 [YLR160C].
- 8.7078e-05 holo_prot_P0CX79 [cytoplasm] + pmet_r_0680 [extracellular] -> ammonium [extracellular] + L-aspartate [extracellular]. L-asparaginase (No4), encoded by ASP3-4 [YLR160C].
- 38.6862 prot_pool -> holo_prot_P0CZ17 in the cytoplasm. draw_prot_P0CZ17, encoded by ASP3-1 [YLR155C].
- 8.7078e-05 holo_prot_P0CZ17 [cytoplasm] + pmet_r_0680 [extracellular] -> ammonium [extracellular] + L-aspartate [extracellular]. L-asparaginase (No1), encoded by ASP3-1 [YLR155C].
- 41.1416 prot_pool -> holo_prot_P10127 in the cytoplasm. draw_prot_P10127, encoded by ADH4 [YGL256W].
- 6.9323 prot_pool -> holo_prot_P10174 in the cytoplasm. draw_prot_P10174, encoded by COX7 [YMR256C].
- 49.4898 prot_pool -> holo_prot_P10356 in the cytoplasm. draw_prot_P10356, encoded by YER152C.
- 34.5012 prot_pool -> holo_prot_P10566 in the cytoplasm. draw_prot_P10566, encoded by MRS3 [YJL133W].
- 60.7196 prot_pool -> apo_prot_P10614 in the cytoplasm. draw_prot_P10614, encoded by ERG11 [YHR007C].
- 41.8179 prot_pool -> holo_prot_P10659 in the cytoplasm. draw_prot_P10659, encoded by SAM1 [YLR180W].
- 58.1091 prot_pool -> holo_prot_P10869 in the cytoplasm. draw_prot_P10869, encoded by HOM3 [YER052C].
- 60.9826 prot_pool -> holo_prot_P10963 in the cytoplasm. draw_prot_P10963, encoded by PCK1 [YKR097W].
- 130.098 prot_pool -> apo_prot_P11154 in the cytoplasm. draw_prot_P11154, encoded by PYC1 [YGL062W].
- 101.919 prot_pool -> holo_prot_P11325 in the cytoplasm. draw_prot_P11325, encoded by NAM2 [YLR382C].
- 37.7112 prot_pool -> holo_prot_P11353 in the cytoplasm. draw_prot_P11353, encoded by HEM13 [YDR044W].
- 57.5209 prot_pool -> holo_prot_P11412 in the cytoplasm. draw_prot_P11412, encoded by ZWF1 [YNL241C].
- 63.0034 prot_pool -> holo_prot_P11491 in the cytoplasm. draw_prot_P11491, encoded by PHO8 [YDR481C].
- 59.6414 prot_pool -> holo_prot_P11986 in the cytoplasm. draw_prot_P11986, encoded by INO1 [YJL153C].
- 115.624 prot_pool -> holo_prot_P12683 in the cytoplasm. draw_prot_P12683, encoded by HMG1 [YML075C].
- 115.691 prot_pool -> holo_prot_P12684 in the cytoplasm. draw_prot_P12684, encoded by HMG2 [YLR450W].
- 51.8176 prot_pool -> apo_prot_P12695 in the cytoplasm. draw_prot_P12695, encoded by LAT1 [YNL071W].
- 61.2983 prot_pool -> holo_prot_P12709 in the cytoplasm. draw_prot_P12709, encoded by PGI1 [YBR196C].
- 98.904 prot_pool -> holo_prot_P12945 in the cytoplasm. draw_prot_P12945, encoded by NAT1 [YDL040C].
- 58.1284 prot_pool -> holo_prot_P13045 in the cytoplasm. draw_prot_P13045, encoded by GAL3 [YDR009W].
- ATP + alpha-D-Galactose + 4.9781e-06 holo_prot_P13045 -> ADP + alpha-D-galactose 1-phosphate + H+ in the cytoplasm. ATP:alpha-D-galactose 1-phosphotransferase (No1), encoded by GAL3 [YDR009W].
- 93.1316 prot_pool -> holo_prot_P13188 in the cytoplasm. draw_prot_P13188, encoded by GLN4 [YOR168W].
- 49.4055 prot_pool -> holo_prot_P13259 in the cytoplasm. draw_prot_P13259, encoded by PCT1 [YGR202C].
- 24.6642 prot_pool -> holo_prot_P13298 in the cytoplasm. draw_prot_P13298, encoded by URA5 [YML106W].
- 104.57 prot_pool -> holo_prot_P13586 in the cytoplasm. draw_prot_P13586, encoded by PMR1 [YGL167C].
- H2O [Golgi] + Ca(2+) [cytoplasm] + ATP [Golgi] + 2.1368e-06 holo_prot_P13586 [cytoplasm] -> H+ [Golgi] + phosphate [Golgi] + Ca(2+) [Golgi] + ADP [Golgi]. Calcium-transporting ATPase 2 (EC 3.6.3.8) (Golgi Ca(2+)-ATPase) (No1), encoded by PMR1 [YGL167C].
- 120.356 prot_pool -> holo_prot_P13587 in the cytoplasm. draw_prot_P13587, encoded by ENA1 [YDR040C].
- 39.5433 prot_pool -> holo_prot_P13663 in the cytoplasm. draw_prot_P13663, encoded by HOM2 [YDR158W].
- 84.0413 prot_pool -> holo_prot_P13711 in the cytoplasm. draw_prot_P13711, encoded by POX1 [YGL205W].
- 30.3619 prot_pool -> holo_prot_P14020 in the cytoplasm. draw_prot_P14020, encoded by DPM1 [YPR183W].
- 35.0787 prot_pool -> holo_prot_P14065 in the cytoplasm. draw_prot_P14065, encoded by GCY1 [YOR120W].
- 109.88 prot_pool -> holo_prot_P14180 in the cytoplasm. draw_prot_P14180, encoded by CHS2 [YBR038W].
- 39.6202 prot_pool -> holo_prot_P14540 in the cytoplasm. draw_prot_P14540, encoded by FBA1 [YKL060C].
- 80.0459 prot_pool -> holo_prot_P14742 in the cytoplasm. draw_prot_P14742, encoded by GFA1 [YKL104C].
- 41.0695 prot_pool -> holo_prot_P14843 in the cytoplasm. draw_prot_P14843, encoded by ARO3 [YDR035W].
- 57.0919 prot_pool -> holo_prot_P14904 in the cytoplasm. draw_prot_P14904, encoded by APE1 [YKL103C].
- 37.0359 prot_pool -> holo_prot_P15019 in the cytoplasm. draw_prot_P15019, encoded by TAL1 [YLR354C].
- 75.4599 prot_pool -> holo_prot_P15179 in the cytoplasm. draw_prot_P15179, encoded by MSD1 [YPL104W].
- 67.9578 prot_pool -> holo_prot_P15180 in the cytoplasm. draw_prot_P15180, encoded by KRS1 [YDR037W].
- 58.5548 prot_pool -> apo_prot_P15202 in the cytoplasm. draw_prot_P15202, encoded by CTA1 [YDR256C].
- 93.3007 prot_pool -> holo_prot_P15274 in the cytoplasm. draw_prot_P15274, encoded by AMD1 [YML035C].
- 20.6371 prot_pool -> holo_prot_P15454 in the cytoplasm. draw_prot_P15454, encoded by GUK1 [YDR454C].
- 33.3511 prot_pool -> holo_prot_P15496 in the cytoplasm. draw_prot_P15496, encoded by IDI1 [YPL117C].
- 67.3642 prot_pool -> holo_prot_P15624 in the cytoplasm. draw_prot_P15624, encoded by FRS1 [YLR060W].
- 57.5108 prot_pool -> holo_prot_P15625 in the cytoplasm. draw_prot_P15625, encoded by FRS2 [YFL022C].
- 22.933 prot_pool -> holo_prot_P15700 in the cytoplasm. draw_prot_P15700, encoded by URA6 [YKL024C].
- 34.1181 prot_pool -> holo_prot_P15703 in the cytoplasm. draw_prot_P15703, encoded by BGL2 [YGR282C].
- 31.9175 prot_pool -> holo_prot_P15807 in the cytoplasm. draw_prot_P15807, encoded by MET8 [YBR213W].
- 57.4735 prot_pool -> holo_prot_P16120 in the cytoplasm. draw_prot_P16120, encoded by THR4 [YCR053W].
- 57.7487 prot_pool -> holo_prot_P16140 in the cytoplasm. draw_prot_P16140, encoded by VMA2 [YBR127C].
- 46.3426 prot_pool -> holo_prot_P16387 in the cytoplasm. draw_prot_P16387, encoded by PDA1 [YER178W].
- 45.3613 prot_pool -> holo_prot_P16451 in the cytoplasm. draw_prot_P16451, encoded by PDX1 [YGR193C].
- 61.9114 prot_pool -> holo_prot_P16467 in the cytoplasm. draw_prot_P16467, encoded by PDC5 [YLR134W].
- 36.4921 prot_pool -> holo_prot_P16550 in the cytoplasm. draw_prot_P16550, encoded by APA1 [YCL050C].
- 76.7709 prot_pool -> holo_prot_P16603 in the cytoplasm. draw_prot_P16603, encoded by NCP1 [YHR042W].
- 44.5956 prot_pool -> holo_prot_P16622 in the cytoplasm. draw_prot_P16622, encoded by HEM15 [YOR176W].
- 57.9298 prot_pool -> holo_prot_P16639 in the cytoplasm. draw_prot_P16639, encoded by ATE1 [YGL017W].
- 51.9285 prot_pool -> holo_prot_P16661 in the cytoplasm. draw_prot_P16661, encoded by ALG1 [YBR110W].
- 107.969 prot_pool -> holo_prot_P16861 in the cytoplasm. draw_prot_P16861, encoded by PFK1 [YGR240C].
- 104.617 prot_pool -> holo_prot_P16862 in the cytoplasm. draw_prot_P16862, encoded by PFK2 [YMR205C].
- 118.635 prot_pool -> holo_prot_P17255 in the cytoplasm. draw_prot_P17255, encoded by VMA1 [YDL185W].
- 38.7121 prot_pool -> holo_prot_P17423 in the cytoplasm. draw_prot_P17423, encoded by THR1 [YHR025W].
- 35.6496 prot_pool -> holo_prot_P17505 in the cytoplasm. draw_prot_P17505, encoded by MDH1 [YKL085W].
- 52.9457 prot_pool -> holo_prot_P17649 in the cytoplasm. draw_prot_P17649, encoded by UGA1 [YGR019W].
- 15.8612 prot_pool -> holo_prot_P17695 in the cytoplasm. draw_prot_P17695, encoded by GRX2 [YDR513W].
- 55.3769 prot_pool -> holo_prot_P17709 in the cytoplasm. draw_prot_P17709, encoded by GLK1 [YCL040W].
- 44.829 prot_pool -> holo_prot_P17898 in the cytoplasm. draw_prot_P17898, encoded by CPT1 [YNL130C].
- 33.3125 prot_pool -> holo_prot_P18238 in the cytoplasm. draw_prot_P18238, encoded by AAC3 [YBR085W].
- 34.4258 prot_pool -> holo_prot_P18239 in the cytoplasm. draw_prot_P18239, encoded by PET9 [YBL030C].
- 30.3799 prot_pool -> holo_prot_P18408 in the cytoplasm. draw_prot_P18408, encoded by MET16 [YPR167C].
- 32.0935 prot_pool -> holo_prot_P18496 in the cytoplasm. draw_prot_P18496, encoded by ATP10 [YLR393W].
- 46.6808 prot_pool -> holo_prot_P18544 in the cytoplasm. draw_prot_P18544, encoded by ARG8 [YOL140W].
- 24.5942 prot_pool -> holo_prot_P18562 in the cytoplasm. draw_prot_P18562, encoded by FUR1 [YHR128W].
- 52.5592 prot_pool -> holo_prot_P18900 in the cytoplasm. draw_prot_P18900, encoded by COQ1 [YBR003W].
- 206.945 prot_pool -> holo_prot_P19097 in the cytoplasm. draw_prot_P19097, encoded by FAS2 [YPL231W].
- 50.4301 prot_pool -> apo_prot_P19262 in the cytoplasm. draw_prot_P19262, encoded by KGD2 [YDR148C].
- 42.2555 prot_pool -> holo_prot_P19358 in the cytoplasm. draw_prot_P19358, encoded by SAM2 [YDR502C].
- 85.3674 prot_pool -> apo_prot_P19414 in the cytoplasm. draw_prot_P19414, encoded by ACO1 [YLR304C].
- 34.0438 prot_pool -> holo_prot_P19516 in the cytoplasm. draw_prot_P19516, encoded by COX11 [YPL132W].
- 102.171 prot_pool -> holo_prot_P19657 in the cytoplasm. draw_prot_P19657, encoded by PMA2 [YPL036W].
- 34.6242 prot_pool -> holo_prot_P19881 in the cytoplasm. draw_prot_P19881, encoded by PHO13 [YDL236W].
- H2O + 4-nitrophenyl phosphate + 2.572e-06 holo_prot_P19881 -> H+ + phosphate + 4-nitrophenol in the cytoplasm. 4-nitrophenyl phosphate phosphohydrolase (No1), encoded by PHO13 [YDL236W].
- H+ + phosphate + 4-nitrophenol + 2.572e-06 holo_prot_P19881 -> H2O + 4-nitrophenyl phosphate in the cytoplasm. 4-nitrophenyl phosphate phosphohydrolase (reversible) (No1), encoded by PHO13 [YDL236W].
- 58.9056 prot_pool -> holo_prot_P20048 in the cytoplasm. draw_prot_P20048, encoded by SEC59 [YMR013C].
- 50.9227 prot_pool -> holo_prot_P20049 in the cytoplasm. draw_prot_P20049, encoded by TYR1 [YBR166C].
- 40.3128 prot_pool -> holo_prot_P20051 in the cytoplasm. draw_prot_P20051, encoded by URA4 [YLR420W].
- 66.316 prot_pool -> holo_prot_P20485 in the cytoplasm. draw_prot_P20485, encoded by CKI1 [YLR133W].
- 114.415 prot_pool -> holo_prot_P20967 in the cytoplasm. draw_prot_P20967, encoded by KGD1 [YIL125W].
- 58.4023 prot_pool -> apo_prot_P21147 in the cytoplasm. draw_prot_P21147, encoded by OLE1 [YGL055W].
- 46.2317 prot_pool -> holo_prot_P21182 in the cytoplasm. draw_prot_P21182, encoded by SPE2 [YOL052C].
- 62.3387 prot_pool -> holo_prot_P21264 in the cytoplasm. draw_prot_P21264, encoded by ADE2 [YOR128C].
- 6.7425 prot_pool -> holo_prot_P21306 in the cytoplasm. draw_prot_P21306, encoded by ATP15 [YPL271W].
- 59.4686 prot_pool -> holo_prot_P21373 in the cytoplasm. draw_prot_P21373, encoded by UTR1 [YJR049C].
- 55.0646 prot_pool -> holo_prot_P21375 in the cytoplasm. draw_prot_P21375, encoded by OSM1 [YJR051W].
- 99.5602 prot_pool -> holo_prot_P21524 in the cytoplasm. draw_prot_P21524, encoded by RNR1 [YER070W].
- 52.1472 prot_pool -> holo_prot_P21592 in the cytoplasm. draw_prot_P21592, encoded by COX10 [YPL172C].
- 56.0706 prot_pool -> apo_prot_P21595 in the cytoplasm. draw_prot_P21595, encoded by DIT2 [YDR402C].
- 61.39 prot_pool -> holo_prot_P21623 in the cytoplasm. draw_prot_P21623, encoded by DIT1 [YDR403W].
- 97.5137 prot_pool -> holo_prot_P21672 in the cytoplasm. draw_prot_P21672, encoded by RNR3 [YIL066C].
- 30.231 prot_pool -> apo_prot_P21801 in the cytoplasm. draw_prot_P21801, encoded by SDH2 [YLL041C].
- 62.7934 prot_pool -> holo_prot_P21826 in the cytoplasm. draw_prot_P21826, encoded by DAL7 [YIR031C].
- 48.1899 prot_pool -> holo_prot_P21954 in the cytoplasm. draw_prot_P21954, encoded by IDP1 [YDL066W].
- 48.1895 prot_pool -> holo_prot_P22007 in the cytoplasm. draw_prot_P22007, encoded by RAM1 [YDL090C].
- 36.8404 prot_pool -> holo_prot_P22108 in the cytoplasm. draw_prot_P22108, encoded by APA2 [YDR530C].
- 40.7305 prot_pool -> holo_prot_P22133 in the cytoplasm. draw_prot_P22133, encoded by MDH2 [YOL126C].
- 36.5539 prot_pool -> holo_prot_P22135 in the cytoplasm. draw_prot_P22135, encoded by ATP12 [YJL180C].
- 44.5593 prot_pool -> holo_prot_P22140 in the cytoplasm. draw_prot_P22140, encoded by EPT1 [YHR123W].
- 26.4711 prot_pool -> holo_prot_P22203 in the cytoplasm. draw_prot_P22203, encoded by VMA4 [YOR332W].
- 11.2348 prot_pool -> holo_prot_P22217 in the cytoplasm. draw_prot_P22217, encoded by TRX1 [YLR043C].
- holo_prot_P22217 [cytoplasm] + 0.00497222 holo_prot_P07213 [mitochondrial outer membrane] + 0.00994444 holo_prot_P23644 [mitochondrial outer membrane] + 0.00994444 holo_prot_P33448 [mitochondrial outer membrane] + 0.00497222 holo_prot_P35180 [mitochondrial outer membrane] + 0.00994444 holo_prot_P49334 [mitochondrial outer membrane] + 0.00994444 holo_prot_P53507 [mitochondrial outer membrane] + 0.00994444 holo_prot_P80967 [mitochondrial outer membrane] -> holo prot P22217 [mitochondrial intermembrane space]. holo_prot_P22217 translocation, no gene assigned.
- H+ + TRX1 disulphide + NADPH + 8.3417e-06 holo prot P22217 + 8.3417e-06 holo prot P29509 -> TRX1 + NADP(+) in the mitochondrial intermembrane space. R02016 (No1), encoded by TRX1 [YLR043C] and TRR1 [YDR353W].
- hydrogen peroxide + TRX1 + 2.9026e-07 holo prot P40581 -> 2 H2O + TRX1 disulphide in the mitochondrial intermembrane space. R00274 (No1), encoded by HYR1 [YIR037W].
- 166.37 prot_pool -> holo_prot_P22219 in the cytoplasm. draw_prot_P22219, encoded by VPS15 [YBR097W].
- 7.4762 prot_pool -> holo_prot_P22289 in the cytoplasm. draw_prot_P22289, encoded by QCR9 [YGR183C].
- 42.0156 prot_pool -> holo_prot_P22434 in the cytoplasm. draw_prot_P22434, encoded by PDE1 [YGL248W].
- 66.7337 prot_pool -> holo_prot_P22438 in the cytoplasm. draw_prot_P22438, encoded by MSM1 [YGR171C].
- 100.92 prot_pool -> holo_prot_P22543 in the cytoplasm. draw_prot_P22543, encoded by VPS34 [YLR240W].
- 61.4096 prot_pool -> holo_prot_P22580 in the cytoplasm. draw_prot_P22580, encoded by AMD2 [YDR242W].
- H2O + 2-Phenylacetamide + 3.8495e-08 holo_prot_P22580 -> ammonium + phenylacetic acid in the cytoplasm. 2-phenylacetamide amidohydrolase (No1), encoded by AMD2 [YDR242W].
- H+ + phenylacetic acid -> 4-hydroxyphenyl acetate in the cytoplasm. R06790, no gene assigned.
- ammonium + phenylacetic acid + 3.8495e-08 holo_prot_P22580 -> H2O + 2-Phenylacetamide in the cytoplasm. 2-phenylacetamide amidohydrolase (reversible) (No1), encoded by AMD2 [YDR242W].
- H2O + Monocarboxylic acid amide + 3.8495e-08 holo_prot_P22580 -> ammonium + Carboxylate in the cytoplasm. Monocarboxylic acid amide amidohydrolase (No1), encoded by AMD2 [YDR242W].
- ammonium + Carboxylate + 3.8495e-08 holo_prot_P22580 -> H2O + Monocarboxylic acid amide in the cytoplasm. Monocarboxylic acid amide amidohydrolase (reversible) (No1), encoded by AMD2 [YDR242W].
- ammonium + Acrylic acid + 3.8495e-08 holo_prot_P22580 -> H2O + Acrylamide in the cytoplasm. Probable amidase (EC 3.5.1.4) (No1), encoded by AMD2 [YDR242W].
- H2O + Acrylamide + 8.3342e-07 holo_prot_P22580 -> ammonium + Acrylic acid in the cytoplasm. Probable amidase (EC 3.5.1.4) (reversible) (No1), encoded by AMD2 [YDR242W].
- H2O + Benzamide + 2.3304e-07 holo_prot_P22580 -> ammonium + Benzoate in the cytoplasm. Acylamide aminohydrolase (No1), encoded by AMD2 [YDR242W].
- ammonium + Benzoate + 3.8495e-08 holo_prot_P22580 -> H2O + Benzamide in the cytoplasm. Acylamide aminohydrolase (reversible) (No1), encoded by AMD2 [YDR242W].
- 46.9271 prot_pool -> holo_prot_P22768 in the cytoplasm. draw_prot_P22768, encoded by ARG1 [YOL058W].
- 11.2038 prot_pool -> holo_prot_P22803 in the cytoplasm. draw_prot_P22803, encoded by TRX2 [YGR209C].
- 124.498 prot_pool -> holo_prot_P22855 in the cytoplasm. draw_prot_P22855, encoded by AMS1 [YGL156W].
- H2O [vacuole] + 2-O-(6-phospho-alpha-D-mannosyl)-D-glycerate [vacuole] + 6.6138e-08 holo_prot_P22855 [cytoplasm] -> D-mannose 6-phosphate [vacuole] + D-Glycerate [vacuole]. 2-O-(6-phospho-alpha-D-mannosyl)-D-glycerate 6-phosphomannohydrolase (No1), encoded by AMS1 [YGL156W].
- D-mannose 6-phosphate [vacuole] -> D-mannose 6-phosphate [cytoplasm]. D-mannose 6-phosphate transport (reversible), no gene assigned.
- D-mannose 6-phosphate [cytoplasm] -> D-mannose 6-phosphate [vacuole]. D-mannose 6-phosphate transport, no gene assigned.
- D-mannose 6-phosphate [cytoplasm] -> D-mannose 6-phosphate [extracellular]. Mannose 6-phosphate transport via diffusion (extracellular to periplasm) (reversible), no gene assigned.
- D-mannose 6-phosphate [extracellular] -> D-mannose 6-phosphate [cytoplasm]. Mannose 6-phosphate transport via diffusion (extracellular to periplasm), no gene assigned.
- H2O [vacuole] + alpha-D-mannoside [vacuole] + 6.6138e-08 holo_prot_P22855 [cytoplasm] -> alpha-D-mannopyranose [vacuole] + non glycosylated sugar acceptor [vacuole]. Alpha-mannosidase (EC 3.2.1.24) (Alpha-D-mannoside mannohydrolase) (No1), encoded by AMS1 [YGL156W].
- 40.2703 prot_pool -> holo_prot_P23202 in the cytoplasm. draw_prot_P23202, encoded by URE2 [YNL229C].
- 73.8049 prot_pool -> holo_prot_P23254 in the cytoplasm. draw_prot_P23254, encoded by TKL1 [YPR074C].
- 80.5093 prot_pool -> holo_prot_P23337 in the cytoplasm. draw_prot_P23337, encoded by GSY1 [YFR015C].
- 33.3072 prot_pool -> holo_prot_P23500 in the cytoplasm. draw_prot_P23500, encoded by MRS4 [YKR052C].
- 46.4876 prot_pool -> holo_prot_P23501 in the cytoplasm. draw_prot_P23501, encoded by YSR3 [YKR053C].
- 46.0571 prot_pool -> holo_prot_P23542 in the cytoplasm. draw_prot_P23542, encoded by AAT2 [YLR027C].
- 32.8117 prot_pool -> holo_prot_P23641 in the cytoplasm. draw_prot_P23641, encoded by MIR1 [YJR077C].
- 51.3104 prot_pool -> holo_prot_P23776 in the cytoplasm. draw_prot_P23776, encoded by EXG1 [YLR300W].
- 35.4456 prot_pool -> holo_prot_P23797 in the cytoplasm. draw_prot_P23797, encoded by GPI12 [YMR281W].
- 22.5955 prot_pool -> holo_prot_P23968 in the cytoplasm. draw_prot_P23968, encoded by VMA16 [YHR026W].
- 52.7759 prot_pool -> holo_prot_P24031 in the cytoplasm. draw_prot_P24031, encoded by PHO3 [YBR092C].
- 50.4544 prot_pool -> holo_prot_P24521 in the cytoplasm. draw_prot_P24521, encoded by ERG8 [YMR220W].
- 62.2064 prot_pool -> holo_prot_P25045 in the cytoplasm. draw_prot_P25045, encoded by LCB1 [YMR296C].
- 43.4302 prot_pool -> holo_prot_P25087 in the cytoplasm. draw_prot_P25087, encoded by ERG6 [YML008C].
- 36.9235 prot_pool -> holo_prot_P25332 in the cytoplasm. draw_prot_P25332, encoded by RBK1 [YCR036W].
- 38.7133 prot_pool -> holo_prot_P25335 in the cytoplasm. draw_prot_P25335, encoded by DAL2 [YIR029W].
- 56.0389 prot_pool -> holo_prot_P25340 in the cytoplasm. draw_prot_P25340, encoded by ERG4 [YGL012W].
- 56.7842 prot_pool -> holo_prot_P25345 in the cytoplasm. draw_prot_P25345, encoded by SLM5 [YCR024C].
- 40.0016 prot_pool -> holo_prot_P25358 in the cytoplasm. draw_prot_P25358, encoded by ELO2 [YCR034W].
- 14.432 prot_pool -> holo_prot_P25372 in the cytoplasm. draw_prot_P25372, encoded by TRX3 [YCR083W].
- 12.38 prot_pool -> holo_prot_P25373 in the cytoplasm. draw_prot_P25373, encoded by GRX1 [YCL035C].
- 54.4666 prot_pool -> holo_prot_P25374 in the cytoplasm. draw_prot_P25374, encoded by NFS1 [YCL017C].
- 39.3481 prot_pool -> holo_prot_P25377 in the cytoplasm. draw_prot_P25377, encoded by ADH7 [YCR105W].
- 39.3009 prot_pool -> holo_prot_P25379 in the cytoplasm. draw_prot_P25379, encoded by CHA1 [YCL064C].
- 16.3505 prot_pool -> holo_prot_P25515 in the cytoplasm. draw_prot_P25515, encoded by VMA3 [YEL027W].
- 29.6731 prot_pool -> holo_prot_P25576 in the cytoplasm. draw_prot_P25576, encoded by POF1 [YCL047C].
- 59.3696 prot_pool -> holo_prot_P25578 in the cytoplasm. draw_prot_P25578, encoded by PGS1 [YCL004W].
- 47.9228 prot_pool -> holo_prot_P25580 in the cytoplasm. draw_prot_P25580, encoded by PBN1 [YCL052C].
- 33.9865 prot_pool -> holo_prot_P25605 in the cytoplasm. draw_prot_P25605, encoded by ILV6 [YCL009C].
- 40.9108 prot_pool -> holo_prot_P25612 in the cytoplasm. draw_prot_P25612, encoded by AAD3 [YCR107W].
- 2.3304e-08 holo_prot_P25612 + pmet_r_4175 -> H+ + NADH + 3-chlorobenzaldehyde in the cytoplasm. Putative aryl-alcohol dehydrogenase AAD3 (EC 1.1.1.-) (No1), encoded by AAD3 [YCR107W].
- H+ + NADH + 3-chlorobenzaldehyde -> pmet_r_4175_REV in the cytoplasm. Putative aryl-alcohol dehydrogenase AAD3 (EC 1.1.1.-) (reversible) (arm), encoded by AAD3 [YCR107W] or AAD4 [YDL243C] or AAD10 [YJR155W] or AAD14 [YNL331C] or AAD15 [YOL165C] or YPL088W.